EMBL GEMs Bifidobacterium cuniculi LMG 10738, a genome-scale metabolic model of Bifidobacterium cuniculi LMG 10738: subsystems with one or two reactions
The model file names no subsystems; reactions are grouped by the subsystem or pathway that their identifiers have in BiGG, VMH, KEGG or MetaCyc, so a group may be only a fragment of its pathway.

- (R)-3-Hydroxydodecanoyl-[acyl-carrier protein] + Coenzyme A <-> Acyl carrier protein + (R)-3-Hydroxydodecanoyl-CoA in the cytosol. 3 Hydroxyacyl ACPCoA Transacylase, no gene assigned.
- 3-Oxododecanoyl-CoA + H+ + Nicotinamide adenine dinucleotide phosphate - reduced <-> Nicotinamide adenine dinucleotide phosphate + (R)-3-Hydroxydodecanoyl-CoA in the cytosol. R  Hydroxyacyl CoANADP oxidoreductase, no gene assigned.
Subsystem: PHAs Metabolism

- N-Acetyl-D-glucosamine 6-phosphate <-> N-Acetyl-D-glucosamine 1-phosphate in the cytosol. Phosphoacetylglucosamine mutase (EC 5.4.2.3), encoded by WP_033517758.1.
Subsystem: Aminosugars metabolism

- (S)-2-Acetolactate + H+ -> CO2 + R Acetoin in the cytosol. Acetolactate decarboxylase (EC 4.1.1.5), no gene assigned.
Subsystem: Carbohydrate Metabolism

- ATP + Deoxycytidine -> ADP + DCMP + H+ in the cytosol. Deoxycytidine kinase (EC 2.7.1.145, 2.7.1.213, 2.7.1.74), encoded by WP_033518454.1.
- ATP + 2-(Formamido)-N1-(5-phospho-D-ribosyl)acetamidine -> ADP + 5-amino-1-(5-phospho-D-ribosyl)imidazole + H+ + Phosphate in the cytosol. Phosphoribosylaminoimidazole synthetase (EC 6.3.3.1), encoded by WP_033516473.1.
Subsystem: Nucleotides and nucleic acids

- DAMP + DATP <-> 2 DADP in the cytosol. Adenylate kinase (d form), encoded by WP_033516586.1.
- CTP + DCMP <-> CDP + DCDP in the cytosol. Adenylate kinase, no gene assigned.
Subsystem: Nucleotides

- 5-amino-1-(5-phospho-D-ribosyl)imidazole + ATP + CO2 + H2O -> 5-amino-1-(5-phospho-D-ribosyl)imidazole-4-carboxylate + ADP + 2 H+ + Phosphate in the cytosol. Phosphoribosylaminoimidazole carboxylase  ATP dependent, encoded by WP_033516331.1 and WP_033516332.1.
Subsystem: Purine metabolism (De novo)

- D-Alanyl-D-alanine + H2O -> 2 D-Alanine in the periplasm. D alanine D alanine dipeptidase (EC 3.4.13.22), no gene assigned.
Subsystem: Murein Recycling

- 2-Oxoglutarate + D-Alanine <-> D-Glutamate + Pyruvate in the cytosol. D-alanine transaminase (EC 2.6.1.21), no gene assigned.
Subsystem: Stickland Reaction

- D-Glyceraldehyde + H+ + Nicotinamide adenine dinucleotide phosphate - reduced -> Glycerol + Nicotinamide adenine dinucleotide phosphate in the cytosol. Alcohol dehydrogenase  glycerol  NADP (EC 1.1.1.72), encoded by WP_033515246.1.
- D-Glyceraldehyde + H2O + Nicotinamide adenine dinucleotide -> (R)-Glycerate + 2 H+ + Nicotinamide adenine dinucleotide - reduced in the cytosol. D-Glyceraldehyde dehydrogenase (EC 1.2.1.3), encoded by WP_081895608.1.
Subsystem: Glycerolipid metabolism

- Formaldehyde + H2O + Nicotinamide adenine dinucleotide -> Formate + 2 H+ + Nicotinamide adenine dinucleotide - reduced in the cytosol. Aldehyde dehydrogenase  formaldehyde  NAD (EC 1.2.1.46), encoded by WP_033515271.1.
Subsystem: Redox Metabolism

- Ornithine [cytosol] + L-Arginine [extracellular space] <-> L-Arginine [cytosol] + Ornithine [extracellular space]. Arginine/ornithine antiporter, encoded by WP_051920928.1.
Subsystem: ARG transport

- Coenzyme A + 4 H+ + O-Succinylbenzoyl-CoA <-> Succinyl-CoA + Benzoyl-CoA in the cytosol. Benzoylsuccinyl-CoA thiolase, no gene assigned.
- 4 H+ + Succinyl-CoA + Benzoate <-> Succinate + Benzoyl-CoA in the cytosol. Succinyl:benzoate CoA transferase, no gene assigned.
Subsystem: Aromatic Compound degradation

- Phosphate + Cellobiose <-> D-Glucose 1-phosphate + D-Glucose in the cytosol. Cellobiose phosphorylase (EC 2.4.1.20), encoded by WP_033516445.1.
Subsystem: Cellulose Metabolism

- ATP + Deoxyadenosine -> ADP + DAMP + H+ in the cytosol. Deoxyadenosine kinase (EC 2.7.1.76), encoded by WP_033518454.1.
- ATP + Deoxyguanosine -> ADP + DGMP + H+ in the cytosol. Deoxyguanosine kinase (EC 2.7.1.113, 2.7.1.145, 2.7.1.74), no gene assigned.
Subsystem: Purine metabolism

- DCMP + H+ + H2O <-> DUMP + Ammonium in the cytosol. DCMP deaminase (EC 3.5.4.12), no gene assigned.
- CTP + H+ + H2O -> Ammonium + UTP in the cytosol. DCTP deaminase (EC 3.5.4.13), encoded by WP_033517741.1.
Subsystem: Pyrimidine metabolism

- (S)-Dihydroorotate + Menaquinone 6 <-> Orotate + Menaquinol 6 in the cytosol. DHORD3 (EC 1.3.3.1), encoded by WP_033516698.1.
Subsystem: UTP/CTP de novo Synthesis

- ATP + Coenzyme A + Hexadecanoate (n-C16:0) -> AMP + Palmitoyl-CoA (n-C16:0CoA) + Diphosphate in the cytosol. Fatty acid  CoA ligase  hexadecanoate (EC 6.2.1.3), encoded by WP_034258253.1 or WP_034258490.1 or WP_034258740.1.
- ATP + Coenzyme A + Octanoate (n-C8:0) -> AMP + Octanoyl-CoA (n-C8:0CoA) + Diphosphate in the cytosol. Fatty-acid--CoA ligase (octanoate) (EC 6.2.1.3), no gene assigned.
Subsystem: Fatty acid activation

- Methanesulfonate + O2 + Flavin mononucleotide reduced -> Formaldehyde + FMN + H+ + H2O + Sulfite in the cytosol. FmnRD dependent monooxygenase  methanesulfonate, no gene assigned.
Subsystem: Phosphate and sulfur

- FMN + H+ + Nicotinamide adenine dinucleotide phosphate - reduced -> Nicotinamide adenine dinucleotide phosphate + Flavin mononucleotide reduced in the cytosol. FMN reductase  NADPH dependent, encoded by WP_033518668.1.
Subsystem: Membrane bioenergetics

- Glycine + H+ + Lipoylprotein -> CO2 + S Aminomethyldihydrolipoylprotein in the cytosol. Glycine-cleavage complex (EC 1.4.4.2), no gene assigned.
Subsystem: Glycine, serine and threonine metabolism

- 5,6,7,8-Tetrahydrofolate + S Aminomethyldihydrolipoylprotein -> 5,10-Methylenetetrahydrofolate + Ammonium + Dihydrolipolprotein in the cytosol. Glycine cleavage complex (EC 2.1.2.10), no gene assigned.
Subsystem: One carbon pool by folate

- 3 H2O + Beta-1,3/1,4-glucan (Barley, n=4, Glc beta1->3,4 Glc) -> 4 D-Glucose in the cytosol. Glucan hydrolysis by beta-1,4- and beta-1,3 glucosidase, encoded by WP_033516363.1 or WP_033516947.1.
- 5 H2O + Beta-1,3/1,4-glucan (Barley, n=6, Glc beta1->3,4 Glc) -> 6 D-Glucose in the cytosol. Glucan hydrolysis by beta-1,4- and beta-1,3 glucosidase, encoded by WP_033516363.1 or WP_033516947.1.
Subsystem: Glucan Metabolism

- 4-Aminobutanoate [cytosol] + L-Glutamate [extracellular space] <-> L-Glutamate [cytosol] + 4-Aminobutanoate [extracellular space]. 4-aminobutyrate/glutamate antiport, encoded by WP_081895659.1.
Subsystem: Putative Transporters

- L-Glutamate + H2O + Nicotinamide adenine dinucleotide phosphate <-> 2-Oxoglutarate + H+ + Nicotinamide adenine dinucleotide phosphate - reduced + Ammonium in the cytosol. Glutamate dehydrogenase (NADP) (EC 1.4.1.4), encoded by WP_033518602.1.
- 2-Oxoglutarate + L-Glutamine + H+ + Nicotinamide adenine dinucleotide phosphate - reduced -> 2 L-Glutamate + Nicotinamide adenine dinucleotide phosphate in the cytosol. Glutamate synthase (NADPH) (EC 1.4.1.13), encoded by WP_033516198.1 and WP_051920653.1.
Subsystem: Glutamate metabolism

- ATP + (R)-Glycerate -> 3-Phospho-D-glycerate + ADP + H+ in the cytosol. Glycerate kinase (EC 2.7.1.31), encoded by WP_033514871.1.
Subsystem: Glyoxylate Metabolism

- (R)-S-Lactoylglutathione <-> Reduced glutathione + Methylglyoxal in the cytosol. Glyoxalase I; Ni-dependent (EC 4.4.1.5), no gene assigned.
Subsystem: Calvin cycle/Pentose phosphate pathway

- 2-Hydroxyhepta-2-4-dienedioate <-> 2-Oxohept-3-ene-1,7-dioate in the cytosol. 2-hydroxyhepta-2,4-diene-1,7-dioate isomerase, encoded by WP_033516492.1.
Subsystem: Tyrosine metabolism

- L-Homoserine + Nicotinamide adenine dinucleotide <-> L-Aspartate 4-semialdehyde + H+ + Nicotinamide adenine dinucleotide - reduced in the cytosol. HSDx (EC 1.1.1.3), encoded by WP_033517055.1.
- L-Threonine -> Acetaldehyde + Glycine in the cytosol. Threonine aldolase (EC 4.1.2.5), encoded by WP_033515837.1.
Subsystem: Glycine, serine, alanine, and threonine metabolism

- Myo-Inositol + Nicotinamide adenine dinucleotide -> H+ + Nicotinamide adenine dinucleotide - reduced + 2-Inosose in the cytosol. Inositol 2-dehydrogenase (EC 1.1.1.18), encoded by WP_081895551.1.
Subsystem: Central Metabolism

- H2O + Laminaribiose -> 2 D-Glucose in the cytosol. Laminaribiase, encoded by WP_033516363.1 or WP_033516947.1.
Subsystem: Laminarine Metabolism

- D-Glucose 6-phosphate -> 1D-myo-Inositol 1-phosphate in the cytosol. Myo Inositol 1 phosphate synthase (EC 5.5.1.4), encoded by WP_033517010.1.
Subsystem: Inositol phosphate metabolism

- ATP + Deamino-NAD+ + L-Glutamine + H2O -> AMP + L-Glutamate + H+ + Nicotinamide adenine dinucleotide + Diphosphate in the cytosol. Nicotinate-mononucleotide adenylyltransferase (EC 6.3.5.1), encoded by WP_033515771.1 or WP_081895616.1.
Subsystem: NAD Metabolism

- H+ + Nicotinate + 5-Phospho-alpha-D-ribose 1-diphosphate -> Nicotinate D-ribonucleotide + Diphosphate in the cytosol. NAPRTase (EC 2.4.2.11), encoded by WP_081895584.1.
Subsystem: Nicotinate and nicotinamide metabolism

- ATP + H2O -> ADP + H+ + Phosphate in the cytosol. Nucleoside-triphosphatase (ATP) (EC 3.6.4.9), encoded by WP_033515708.1 or WP_033515867.1.
- ATP + H2O -> ADP + H+ + Phosphate in the cytosol. ATP maintenance requirement (EC 3.6.1.15, 3.6.1.3, 3.6.1.5), spontaneous (no gene).
Subsystem: Biomass and maintenance functions

- Glyceraldehyde 3-phosphate + L-Glutamine + Alpha-D-Ribose 5-phosphate -> L-Glutamate + H+ + 3 H2O + Phosphate + Pyridoxal 5'-phosphate in the cytosol. Pyridoxal-5-phosphate synthase, encoded by WP_033517628.1 and WP_033517630.1.
- N2-Acetyl-L-ornithine + L-Glutamate <-> N-Acetyl-L-glutamate + Ornithine in the cytosol. Ornithine transacetylase (EC 2.3.1.35), encoded by WP_033515772.1 or WP_033516228.1.
Subsystem: Amino Acid Metabolism

- H2O + 3'-Phosphoadenylyl sulfate -> 2 H+ + Adenosine 3',5'-bisphosphate + Sulfate in the cytosol. PAPSSH (EC 3.6.2.2), no gene assigned.
Subsystem: Sulfur metabolism

- H+ + Pyruvate + Lipoamide -> CO2 + S-Acetyldihydrolipoamide in the cytosol. Pyruvate dehydrogenase (lipoamide) (EC 1.2.4.1), no gene assigned.
- Coenzyme A + S-Acetyldihydrolipoamide <-> Acetyl-CoA + Dihydrolipoamide in the cytosol. Pyruvate dehydrogenase (dihydrolipoamide) reversible (EC 2.3.1.12), no gene assigned.
Subsystem: Gluconeogenesis

- H2O + Phosphatidylethanolamine (dihexadecanoyl, n-C16:0) -> 2-Acyl-sn-glycero-3-phosphoethanolamine (n-C16:0) + H+ + Hexadecanoate (n-C16:0) in the cytosol. PLIPA1E160 (EC 3.1.1.32), no gene assigned.
- H2O + Phosphatidylethanolamine (dioctadecanoyl, n-C18:0) -> 2-Acyl-sn-glycero-3-phosphoethanolamine (n-C18:0) + H+ + Octadecanoate (n-C18:0) in the cytosol. PLIPA1E180 (EC 3.1.1.32), no gene assigned.
Subsystem: Fatty Acid Metabolism

- ATP + Diphosphate -> ADP + Inorganic triphosphate in the cytosol. Polyphosphate kinase, encoded by WP_033516751.1 or WP_033517702.1.
- ATP + Phosphate -> ADP + Diphosphate in the cytosol. Polyphosphate kinase, encoded by WP_033517702.1.
Subsystem: Respiration

- D-4'-Phosphopantothenate + ATP + L-Cysteine -> N-((R)-4-Phosphopantothenoyl)-L-cysteine + AMP + H+ + Diphosphate in the cytosol. 4'-Phosphopantothenate:L-cysteine ligase (EC 6.3.2.5), no gene assigned.
Subsystem: CoA Biosynthesis

- 399 H2O + Pullulan (n=1200 repeat units, alpha-1,4 and alph-1,6 bounds) -> 400 Maltotriose in the extracellular space. Pullulane hydrolysis by alpha-1,6 pullulanase and ?, encoded by WP_034258241.1.
Subsystem: Starch metabolism

- H2O + Raffinose -> D-Fructose + Melibiose in the cytosol. Raffinose hydrolyzing enzyme (EC 3.2.1.26), encoded by WP_033514736.1.
Subsystem: Raffinose Metabolism

- H2O + Raffinose -> D-Fructose + Melibiose in the periplasm. Raffinose hydrolase (EC 3.2.1.26), encoded by WP_033514736.1.
Subsystem: Alternate Carbon source

- Nicotinamide adenine dinucleotide + D-Sorbitol -> D-Fructose + H+ + Nicotinamide adenine dinucleotide - reduced in the cytosol. D sorbitol dehydrogenase  D fructose producing (EC 1.1.1.15), no gene assigned.
Subsystem: Fructose and mannose metabolism

- H+ [extracellular space] + D-Sorbitol [extracellular space] -> H+ [cytosol] + D-Sorbitol [cytosol]. D sorbitol transport in via proton symport, encoded by WP_033516745.1.
Subsystem: Secondary transporters

- D-Fructose 6-phosphate + UDPglucose -> H+ + Sucrose 6-phosphate + UDP in the cytosol. Sucrose phosphate synthase (EC 2.4.1.14), no gene assigned.
Subsystem: Glycogen and sucrose metabolism

- H+ + Nicotinamide adenine dinucleotide phosphate - reduced + Succinyl-CoA <-> Coenzyme A + Nicotinamide adenine dinucleotide phosphate + Succinic semialdehyde in the cytosol. Succinyl-coA reductase (NADPH) (EC 1.2.1.76), no gene assigned.
Subsystem: Oxidoreduction of electron transfer metabolites

- DTDP-L-rhamnose + Nicotinamide adenine dinucleotide phosphate <-> DTDP-4-dehydro-6-deoxy-L-mannose + H+ + Nicotinamide adenine dinucleotide phosphate - reduced in the cytosol. DTDP-4-dehydrorhamnose reductase (EC 1.1.1.133), encoded by WP_033517984.1.
Subsystem: Lipopolysaccharide biosynthesis

- Hydrogen peroxide + Reduced thioredoxin -> 2 H2O + Oxidized thioredoxin in the cytosol. Hydrogen peroxide reductase (thioredoxin) (EC 1.11.1.16), encoded by WP_033516200.1 and WP_033518829.1.
Subsystem: Cofactor and Prosthetic Group Metabolism

- DUMP + Reduced FMN + 5,10-Methylenetetrahydrofolate -> DTMP + FMN + 5,6,7,8-Tetrahydrofolate in the cytosol. TMDSf (EC 2.1.1.45), no gene assigned.
Subsystem: Nucleotide interconversion

- H2O + Thiamin -> 4-Amino-5-hydroxymethyl-2-methylpyrimidine + 4-Methyl-5-(2-hydroxyethyl)-thiazole + H+ in the cytosol. Thiaminase (EC 3.5.99.2), encoded by WP_033518457.1.
Subsystem: Thiamine metabolism

- 2-Oxoglutarate + L-Tryptophan <-> L-Glutamate + Indolepyruvate in the cytosol. Tryptophan transaminase (EC 2.6.1.27), encoded by WP_033517979.1.
Subsystem: Tryptophan metabolism